Organism: Spirodela polyrhiza
Source: MapMan bin assignment (PLAZA 5.0)

Protein kinase (2):
Spipo8G0039200 Spipo11G0045200

Protein kinase (6):
Spipo0G0049200, Spipo14G0016200, Spipo15G0043400, Spipo24G0027400, Spipo2G0011700, Spipo6G0018800

Protein kinase (1):
Spipo3G0070800

MapMan bin: Chromatin organisation > post-translational histone modification > histone phosphorylation
Identifier: 12.3.5
Parent bin: Chromatin organisation > post-translational histone modification
Child terms with annotated genes: Chromatin organisation > post-translational histone modification > histone phosphorylation > protein kinase (AURORA) (2); Chromatin organisation > post-translational histone modification > histone phosphorylation > protein kinase (MLK) (6); Chromatin organisation > post-translational histone modification > histone phosphorylation > protein kinase (Haspin) (1)
